Organism: Oryzomicrobium terrae TPP412, genome GCF_008274805.1 (Betaproteobacteria); 11 of 14 orthologous groups of one pathway present.

- GlnS, Glutamyl-tRNA synthetase (COG0008; EC 6.1.1.17): OTERR_RS02430 (WP_149424749.1, 351 aa), OTERR_RS06140 (WP_149425157.1, 464 aa), OTERR_RS12770 (WP_149425994.1, 599 aa)
- HemA, Glutamyl-tRNA reductase (COG0373; EC 1.2.1.70): OTERR_RS13385 (WP_149426075.1, 421 aa)
- HemL, Glutamate-1-semialdehyde aminotransferase (COG0001; EC 5.4.3.8): OTERR_RS15215 (WP_054621889.1, 431 aa)
- HemB, Delta-aminolevulinic acid dehydratase (porphobilinogen synthase) (COG0113; EC 4.2.1.24): OTERR_RS02660 (WP_149424775.1, 337 aa)
- HemC, Porphobilinogen deaminase (COG0181; EC 2.5.1.61): OTERR_RS02900 (WP_223116033.1, 314 aa)
- HemD, Uroporphyrinogen-III synthase (COG1587; EC 4.2.1.75): OTERR_RS02895 (WP_082396849.1, 266 aa)
- HemE, Uroporphyrinogen-III decarboxylase (COG0407; EC 4.1.1.37): OTERR_RS00140 (WP_149424491.1, 360 aa)
- HemF, Coproporphyrinogen III oxidase, oxygen-dependent (COG0408; EC 1.3.3.3): OTERR_RS02875 (WP_149424802.1, 301 aa)
- HemN, Coproporphyrinogen III oxidase, SAM-dependent (COG0635; EC 1.3.98.3): OTERR_RS01270 (WP_149424607.1, 422 aa), OTERR_RS04210 (WP_149424960.1, 477 aa)
- HemJ, Protoporphyrinogen oxidase HemJ (COG1981; EC 1.3.99.-): OTERR_RS14930 (WP_149426249.1, 141 aa)
- HemH, Protoheme ferro-lyase (ferrochelatase) (COG0276; EC 4.99.1.1): OTERR_RS05460 (WP_054622393.1, 370 aa)
Not found in this genome: FldA (COG0716), HemY (COG1232), CysG2 (COG1648)

Pathway or system: Heme biosynthesis.
